Clusters of the STRING functional association network
Organism: Alloalcanivorax xenomutans

Mixed, incl. Cell cycle protein, and Protein self-association: P40_05100, P40_05105, P40_16885, P40_16890, P40_16895
Mixed, incl. Glutaredoxin, and Tail specific protease: P40_01150, P40_01155, P40_02805, P40_02810, P40_02815, P40_02820, P40_02825, P40_14435
Protein lipoylation, and Transglycosylase SLT domain: P40_05065, P40_05070, P40_05075, P40_05090, P40_05095
Mixed, incl. Transglycosylase SLT domain, and NADH oxidation: P40_02440, P40_02445, P40_02450, P40_06510, P40_11290, P40_11385, P40_12065, P40_13665, P40_13670, P40_18405, P40_18410
Transglycosylase SLT domain, and Peptidase family M23: P40_06510, P40_11385, P40_12065, P40_18405, P40_18410
Mixed, incl. Isoprene biosynthesis, and Exodeoxyribonuclease VII complex: P40_04080, P40_04085, P40_04090, P40_04095, P40_05710, xseA, P40_09175, P40_09180, P40_09185, P40_09190, P40_09240, P40_09265, ispF, pcm, P40_09285, P40_09290, fieF, P40_17070, ispH
Isoprene biosynthesis, and PP-loop family: P40_04080, P40_05710, P40_09175, P40_09180, P40_09185, P40_09190, P40_09240, P40_09265, ispF, P40_17070, ispH
Isopentenyl diphosphate metabolic process: P40_05710, P40_09265, ispF, P40_17070, ispH
Mixed, incl. RNA ligase activity, and Subunit ChlI of Mg-chelatase: P40_10865, P40_10870, P40_10880, P40_10885, rimO, P40_10895
Mixed, incl. Amidase, and PmbA/TldA metallopeptidase domain 1: P40_00260, P40_01895, P40_02465, P40_08945, P40_10460, P40_11495, pmbA, tldD, P40_16870, P40_16875, P40_16880, P40_16900, P40_16905, gatB, P40_16915, P40_16920, P40_16925, P40_17225, P40_18930, P40_18935, P40_18940, P40_19720, P40_21335
Amidase, and asparaginyl-tRNA synthase (glutamine-hydrolyzing) activity: P40_00260, P40_01895, P40_02465, P40_08945, P40_10460, P40_11495, P40_16900, P40_16905, gatB, P40_17225, P40_19720, P40_21335
Styrene degradation: P40_00260, P40_01895, P40_02465, P40_08945, P40_10460, P40_19720, P40_21335
Ribosome: rpmB, rpmG, P40_01620, P40_03720, rpsR, rplI, rpsU, rpsP, P40_06585, P40_09155, P40_11450, rpmF, rpsA, rplT, P40_14965, P40_15585, P40_16570, P40_16575, P40_17085, P40_17930, rpmA, rplU, rplQ, P40_18135, P40_18140, P40_18145, P40_18150, P40_18160, rpmD, P40_18170, P40_18175, P40_18180, P40_18185, P40_18190, P40_18195, rplX, P40_18205, P40_18210, P40_18215, P40_18220, P40_18225, P40_18230, P40_18235, P40_18240, rplW, rplD, P40_18255, rpsJ, tuf, fusA, P40_18275, P40_18280, rplL, P40_18300, P40_18305, P40_18310, tuf-2, P40_18650, rpmE, rpmH
asparaginyl-tRNA synthase (glutamine-hydrolyzing) activity, and Amidase: P40_11495, P40_16900, P40_16905, gatB, P40_17225
PmbA/TldA metallopeptidase domain 1, and Maf-like protein: pmbA, tldD, P40_16870, P40_16875, P40_16880
Citrate cycle (TCA cycle), and Valine, leucine and isoleucine biosynthesis: P40_02350, P40_02515, P40_02635, P40_02990, P40_03350, lldD, sdhB, P40_07270, P40_07275, P40_07280, P40_07885, P40_07960, P40_08725, P40_08730, P40_08735, P40_08740, P40_09340, P40_09425, P40_11540, P40_11820, P40_12220, P40_12455, P40_12700, P40_12810, P40_12815, P40_12820, P40_12950, sucC, P40_12960, P40_12965, P40_12970, sdhB-2, sdhA, P40_12985, P40_12990, gltA, P40_15355, P40_15475, P40_15665, P40_15870, P40_16190, P40_16300, aceE, P40_17210, P40_17770, ilvH, P40_17805, P40_18600, P40_19140, P40_19360, P40_19405, gabD-4, P40_21470, aspA
Citrate cycle (TCA cycle), and Oxaloacetate decarboxylase activity: P40_02515, P40_03350, sdhB, P40_07270, P40_07275, P40_07280, P40_07885, P40_07960, P40_08725, P40_08730, P40_08735, P40_09340, P40_09425, P40_11540, P40_11820, P40_12455, P40_12950, sucC, P40_12960, P40_12965, P40_12970, sdhB-2, sdhA, P40_12985, P40_12990, gltA, P40_15475, P40_15665, P40_15870, P40_16300, aceE, P40_18600, P40_19360, gabD-4, P40_21470, aspA
Citrate cycle (TCA cycle): P40_03350, sdhB, P40_07960, P40_08725, P40_08730, P40_08735, P40_09425, P40_11540, P40_12950, sucC, P40_12960, P40_12965, P40_12970, sdhB-2, sdhA, P40_12985, P40_12990, P40_15475, P40_16300, aceE, P40_18600, gabD-4, P40_21470
Citrate cycle (TCA cycle): P40_03350, sdhB, P40_07960, P40_09425, P40_11540, P40_12950, sucC, sdhB-2, sdhA, P40_12985, P40_12990, P40_15475, gabD-4
CoA-ligase, and Succinate dehydrogenase activity: P40_12950, sucC, sdhB-2, sdhA, P40_12985, P40_12990
Ribosome: rpmB, rpmG, P40_03720, rpsR, rplI, rpsU, rpsP, P40_06585, P40_09155, rpmF, rpsA, rplT, P40_14965, P40_16570, P40_16575, P40_17085, P40_17930, rpmA, rplU, rplQ, P40_18135, P40_18140, P40_18145, P40_18150, P40_18160, rpmD, P40_18170, P40_18175, P40_18180, P40_18185, P40_18190, P40_18195, rplX, P40_18205, P40_18210, P40_18215, P40_18220, P40_18225, P40_18230, P40_18235, P40_18240, rplW, rplD, P40_18255, rpsJ, fusA, P40_18275, P40_18280, rplL, P40_18300, P40_18305, P40_18310, P40_18650, rpmE, rpmH
Aconitate hydratase activity, and Isocitrate/isopropylmalate dehydrogenase: P40_03350, P40_07960, P40_09425, P40_11540, P40_15475
e3 binding domain, and Oxidoreductase activity, acting on the aldehyde or oxo group of donors, disulfide as acceptor: P40_08725, P40_08730, P40_08735, P40_12960, P40_12965, P40_12970, P40_16300, aceE, P40_18600, P40_21470
e3 binding domain, and Oxidoreductase activity, acting on the aldehyde or oxo group of donors, disulfide as acceptor: P40_08725, P40_08730, P40_08735, P40_16300, aceE
Ribosome: P40_03720, rpsR, rplI, rpsP, P40_06585, P40_09155, rpmF, rplT, P40_14965, P40_16570, P40_16575, rpmA, rplU, rplQ, P40_18135, P40_18140, P40_18145, P40_18150, P40_18160, rpmD, P40_18170, P40_18175, P40_18180, P40_18185, P40_18190, P40_18195, rplX, P40_18205, P40_18210, P40_18215, P40_18220, P40_18225, P40_18230, P40_18235, P40_18240, rplW, rplD, P40_18255, rpsJ, fusA, P40_18275, P40_18280, rplL, P40_18300, P40_18305, P40_18310, P40_18650
Mixed, incl. Malate metabolic process, and Fumarate hydratase activity: P40_02515, P40_07270, P40_07275, P40_07280, P40_07885, P40_09340, P40_11820, P40_12455, gltA, P40_15665, P40_15870, P40_19360, aspA
Fumarate hydratase activity, and Malate metabolic process: P40_07885, P40_11820, P40_12455, gltA, aspA
Phosphoenolpyruvate carboxykinase activity, and Decarboxylation-driven active transmembrane transporter activity: P40_02515, P40_07270, P40_07275, P40_07280, P40_15665
Ribosome: P40_03720, rpsR, rplI, rpsP, P40_09155, P40_16570, P40_16575, rplQ, P40_18135, P40_18140, P40_18145, P40_18160, rpmD, P40_18170, P40_18175, P40_18180, P40_18185, P40_18190, P40_18195, rplX, P40_18205, P40_18210, P40_18215, P40_18220, P40_18225, P40_18230, P40_18235, P40_18240, rplW, rplD, P40_18255, rpsJ, fusA, P40_18275, P40_18280, rplL, P40_18300, P40_18305, P40_18310, P40_18650
Valine, leucine and isoleucine biosynthesis: P40_02350, P40_02990, P40_08740, P40_12220, P40_12700, P40_12810, P40_12815, P40_12820, P40_15355, P40_16190, P40_17210, P40_17770, ilvH, P40_17805, P40_19140, P40_19405
Thiamine pyrophosphate enzyme, central domain, and Valine biosynthetic process: P40_15355, P40_17210, P40_17770, ilvH, P40_17805
Ribosome: P40_16570, P40_16575, rplQ, P40_18135, P40_18140, P40_18145, P40_18160, rpmD, P40_18170, P40_18175, P40_18180, P40_18185, P40_18190, P40_18195, rplX, P40_18205, P40_18210, P40_18215, P40_18220, P40_18225, P40_18230, P40_18235, P40_18240, rplW, rplD, P40_18255, rpsJ, fusA, P40_18275, P40_18280, rplL, P40_18300, P40_18305, P40_18310
Dehydratase family, and 2-isopropylmalate synthase activity: P40_02350, P40_02990, P40_16190, P40_19140, P40_19405
rRNA-binding, and Elongation factor Tu GTP binding domain: P40_16570, P40_16575, P40_18135, P40_18140, P40_18145, P40_18160, rpmD, P40_18170, P40_18175, P40_18180, P40_18185, P40_18190, P40_18195, rplX, P40_18205, P40_18210, P40_18215, P40_18220, P40_18225, P40_18230, P40_18235, P40_18240, rplW, rplD, P40_18255, rpsJ, fusA, P40_18275, P40_18280
Propanoate metabolism: P40_02460, P40_07680, P40_07920, P40_10805, prpD, P40_11330, P40_11335, P40_11340, prpB, P40_11355, P40_11645, P40_13490, prpE, P40_18560, P40_20065, P40_20935, P40_20950
ATP-grasp domain, and AMP binding: P40_02460, P40_07680, P40_07920, P40_11645, P40_13490, prpE, P40_18560
rRNA-binding: P40_16570, P40_18135, P40_18140, P40_18145, P40_18170, P40_18185, P40_18190, P40_18195, P40_18205, P40_18210, P40_18220, P40_18225, P40_18235, P40_18240, rplD, rpsJ, fusA, P40_18275, P40_18280
Propionate metabolic process, and Isocitrate lyase family: prpD, P40_11330, P40_11335, P40_11340, prpB
rRNA-binding: P40_18135, P40_18145, P40_18185, P40_18190, P40_18195, P40_18205, P40_18210, P40_18220, P40_18225, P40_18235, P40_18240, rplD, rpsJ
Glutamine family amino acid biosynthetic process, and Glycine catabolic process: P40_00455, gcvT, P40_01400, P40_01405, P40_01410, glnA, P40_02900, amiF, P40_05125, fadH, P40_07670, P40_11285, P40_17935, P40_19150, P40_19160, P40_19295, gltB, P40_21645
